A KEGG organism pathway
Organism: Superficieibacter sp. HKU1 (Prokaryotes > Bacteria > Enterobacteria > Superficieibacter)
Derived from the reference map by orthology, which does not show that the pathway is active here.

[Reaction sequence 1]
1. Pyruvate + Thiamin diphosphate => 2-(alpha-Hydroxyethyl)thiamine diphosphate. Pyruvate + Thiamin diphosphate <=> 2-(alpha-Hydroxyethyl)thiamine diphosphate + CO2 (R00014, EC 1.2.4.1). Catalysed by pyruvate dehydrogenase E1 component: aceE (P0H77_04745).
2. 2-(alpha-Hydroxyethyl)thiamine diphosphate + Enzyme N6-(lipoyl)lysine <=> [Dihydrolipoyllysine-residue acetyltransferase] S-acetyldihydrolipoyllysine + Thiamin diphosphate (R03270, EC 1.2.4.1). Catalysed by pyruvate dehydrogenase E1 component: aceE.
3. [Dihydrolipoyllysine-residue acetyltransferase] S-acetyldihydrolipoyllysine => Acetyl-CoA + Enzyme N6-(dihydrolipoyl)lysine. Acetyl-CoA + Enzyme N6-(dihydrolipoyl)lysine <=> CoA + [Dihydrolipoyllysine-residue acetyltransferase] S-acetyldihydrolipoyllysine (R02569, EC 2.3.1.12). Catalysed by pyruvate dehydrogenase E2 component (dihydrolipoyllysine-residue acetyltransferase): aceF (P0H77_04750).
Alternative to steps 1-3: Pyruvate => Acetyl-CoA. Pyruvate + CoA + NAD+ <=> Acetyl-CoA + CO2 + NADH + H+ (R00209, EC 1.2.1.104). Catalysed by pyruvate dehydrogenase E1 component: aceE; dihydrolipoyl dehydrogenase: lpdA (P0H77_04755); pyruvate dehydrogenase E2 component (dihydrolipoyllysine-residue acetyltransferase): aceF. Alternatively: 2 Reduced ferredoxin + Acetyl-CoA + CO2 + 2 H+ <=> 2 Oxidized ferredoxin + Pyruvate + CoA (R01196, EC 1.2.7.1). Catalysed by pyruvate-ferredoxin/flavodoxin oxidoreductase: nifJ (P0H77_10550). Alternatively: Pyruvate + CoA + Oxidized flavodoxin <=> Acetyl-CoA + CO2 + Reduced flavodoxin (R10866, EC 1.2.8.1). Catalysed by pyruvate-ferredoxin/flavodoxin oxidoreductase: nifJ.
4. Enzyme N6-(dihydrolipoyl)lysine <=> Enzyme N6-(lipoyl)lysine. Enzyme N6-(dihydrolipoyl)lysine + NAD+ <=> Enzyme N6-(lipoyl)lysine + NADH + H+ (R07618, EC 1.8.1.4). Catalysed by dihydrolipoyl dehydrogenase: lpdA.

[Reaction sequence 2]
1. Octanoyl-[acp] => [Lipoyl-carrier protein E2]-N6-octanoyl-L-lysine. Octanoyl-[acp] + Lipoyl-carrier protein E2 <=> [Lipoyl-carrier protein E2]-N6-octanoyl-L-lysine + Acyl-carrier protein (R12427, EC 2.3.1.181). Catalysed by lipoyl(octanoyl) transferase: lipB (P0H77_07305).
2. [Lipoyl-carrier protein E2]-N6-octanoyl-L-lysine => Enzyme N6-(dihydrolipoyl)lysine. [Lipoyl-carrier protein E2]-N6-octanoyl-L-lysine + [Fe-S] cluster scaffold protein carrying a [4Fe-4S]2+ cluster + 2 S-Adenosyl-L-methionine + 2 Reduced [2Fe-2S] ferredoxin + 8 H+ <=> Enzyme N6-(dihydrolipoyl)lysine + [Fe-S] cluster scaffold protein + 2 Hydrogen sulfide + 4 Fe2+ + 2 L-Methionine + 2 5'-Deoxyadenosine + 2 Oxidized [2Fe-2S] ferredoxin (R12423, EC 2.8.1.8). Catalysed by lipoyl synthase: lipA (P0H77_07295).
3. From the substrate of step 1: Octanoyl-[acp] => [Glycine cleavage system H]-N6-octanoyl-L-lysine. Octanoyl-[acp] + Glycine cleavage system H <=> [Glycine cleavage system H]-N6-octanoyl-L-lysine + Acyl-carrier protein (R12428, EC 2.3.1.181). Catalysed by lipoyl(octanoyl) transferase: lipB.
4. [Glycine cleavage system H]-N6-octanoyl-L-lysine => Dihydrolipoylprotein. [Glycine cleavage system H]-N6-octanoyl-L-lysine + [Fe-S] cluster scaffold protein carrying a [4Fe-4S]2+ cluster + 2 S-Adenosyl-L-methionine + 2 Reduced [2Fe-2S] ferredoxin + 8 H+ <=> Dihydrolipoylprotein + [Fe-S] cluster scaffold protein + 2 Hydrogen sulfide + 4 Fe2+ + 2 L-Methionine + 2 5'-Deoxyadenosine + 2 Oxidized [2Fe-2S] ferredoxin (R12424, EC 2.8.1.8). Catalysed by lipoyl synthase: lipA.

[Reaction sequence 3]
1. Glycine + Lipoylprotein <=> [Protein]-S8-aminomethyldihydrolipoyllysine + CO2 (R03425, EC 1.4.4.2). Catalysed by glycine cleavage system P protein (glycine dehydrogenase): gcvP (P0H77_17805).
2. [Protein]-S8-aminomethyldihydrolipoyllysine + Tetrahydrofolate <=> Dihydrolipoylprotein + 5,10-Methylenetetrahydrofolate + Ammonia (R04125, EC 2.1.2.10). Catalysed by glycine cleavage system T protein (aminomethyltransferase): gcvT (P0H77_17815).
3. Dihydrolipoylprotein <=> Lipoylprotein. Dihydrolipoylprotein + NAD+ <=> Lipoylprotein + NADH + H+ (R03815, EC 1.8.1.4). Catalysed by dihydrolipoyl dehydrogenase: lpdA.
4. From the substrate of step 2: Glycine + Tetrahydrofolate => Ammonia + 5,10-Methylenetetrahydrofolate. Glycine + Tetrahydrofolate + NAD+ <=> 5,10-Methylenetetrahydrofolate + Ammonia + CO2 + NADH + H+ (R01221, EC 1.4.1.27). Catalysed by glycine cleavage system P protein (glycine dehydrogenase): gcvP; dihydrolipoyl dehydrogenase: lpdA; glycine cleavage system T protein (aminomethyltransferase): gcvT; glycine cleavage system H protein: gcvH (P0H77_17810).

[Further reactions]
2-Oxoglutarate + Thiamin diphosphate => 3-Carboxy-1-hydroxypropyl-ThPP. 2-Oxoglutarate + Thiamin diphosphate <=> 3-Carboxy-1-hydroxypropyl-ThPP + CO2 (R00621, EC 1.2.4.2). Catalysed by 2-oxoglutarate dehydrogenase E1 component: sucA (P0H77_07670).
3-Carboxy-1-hydroxypropyl-ThPP + Enzyme N6-(lipoyl)lysine <=> [Dihydrolipoyllysine-residue succinyltransferase] S-succinyldihydrolipoyllysine + Thiamin diphosphate (R03316, EC 1.2.4.2). Catalysed by 2-oxoglutarate dehydrogenase E1 component: sucA.
[Dihydrolipoyllysine-residue succinyltransferase] S-glutaryldihydrolipoyllysine => Enzyme N6-(dihydrolipoyl)lysine + Glutaryl-CoA. Glutaryl-CoA + Enzyme N6-(dihydrolipoyl)lysine <=> CoA + [Dihydrolipoyllysine-residue succinyltransferase] S-glutaryldihydrolipoyllysine (R02571, EC 2.3.1.61). Catalysed by 2-oxoglutarate dehydrogenase E2 component (dihydrolipoamide succinyltransferase): odhB (P0H77_07675).
[Dihydrolipoyllysine-residue succinyltransferase] S-succinyldihydrolipoyllysine => Succinyl-CoA + Enzyme N6-(dihydrolipoyl)lysine. Succinyl-CoA + Enzyme N6-(dihydrolipoyl)lysine <=> CoA + [Dihydrolipoyllysine-residue succinyltransferase] S-succinyldihydrolipoyllysine (R02570, EC 2.3.1.61). Catalysed by 2-oxoglutarate dehydrogenase E2 component (dihydrolipoamide succinyltransferase): odhB.
(R)-Lipoate => Lipoyl-AMP. ATP + (R)-Lipoate <=> Diphosphate + Lipoyl-AMP (R07770, EC 6.3.1.20). Catalysed by lipoate---protein ligase: lplA (P0H77_04005).
Octanoic acid => [Lipoyl-carrier protein E2]-N6-octanoyl-L-lysine. ATP + Octanoic acid + Lipoyl-carrier protein E2 <=> [Lipoyl-carrier protein E2]-N6-octanoyl-L-lysine + AMP + Diphosphate (R12429, EC 6.3.1.20). Catalysed by lipoate---protein ligase: lplA.
(R)-Lipoate => Lipoylprotein. ATP + (R)-Lipoate + Glycine cleavage system H <=> Lipoylprotein + AMP + Diphosphate (R12433, EC 6.3.1.20). Catalysed by lipoate---protein ligase: lplA.
Dihydrolipoate => Dihydrolipoyl-AMP. ATP + Dihydrolipoate <=> Dihydrolipoyl-AMP + Diphosphate (R12434). Catalysed by lipoate---protein ligase: lplA.
(R)-Lipoate => Enzyme N6-(lipoyl)lysine. ATP + (R)-Lipoate + Lipoyl-carrier protein E2 <=> Enzyme N6-(lipoyl)lysine + AMP + Diphosphate (R12449, EC 6.3.1.20). Catalysed by lipoate---protein ligase: lplA.

Name of this pathway: Lipoic acid metabolism - Superficieibacter sp. HKU1
KEGG pathway supe00785
Class: Metabolism > Metabolism of cofactors and vitamins

[Modules complete in this genome]
Glycine cleavage system (M00621)
Pyruvate oxidation, pyruvate => acetyl-CoA (M00307)
Lipoic acid biosynthesis, plants and bacteria, octanoyl-ACP => dihydrolipoyl-E2/H (M00881)
